npbwr2
Organism: Xenopus tropicalis

Ligands in cell-cell communication lists:
npb: listed by ConnectomeDB2025; inferred from the human pair; PMID 12401809
npw: listed by ConnectomeDB2025; inferred from the human pair; PMID 12130646, 12401809, 12719537